Glycolysis in Nonomuraea phyllanthi

Class: Carbohydrate degradation. Proteins placed by automatic annotation (unreviewed entries).

Sub-pathway: D-glyceraldehyde 3-phosphate and glycerone phosphate from D-glucose
Step 2 of 4: glucose-6-phosphate isomerase (EC 5.3.1.9). Genes: pgi (FH608_014375, A0A5C4WK68), pgi (FH608_011830, A0A5C4WPG1)
  alpha-D-glucose 6-phosphate = beta-D-fructose 6-phosphate [RHEA:11816]
Step 3 of 4: diphosphate--fructose-6-phosphate 1-phosphotransferase (EC 2.7.1.90). Genes: pfp (FH608_025460, A0A5C4W9W3)
  beta-D-fructose 6-phosphate + diphosphate = beta-D-fructose 1,6-bisphosphate + phosphate + H(+) [RHEA:13613]
Step 4 of 4: fructose-bisphosphate aldolase (EC 4.1.2.13). Genes: fbaA (FH608_035545, A0A5C4VVM2)
  beta-D-fructose 1,6-bisphosphate = D-glyceraldehyde 3-phosphate + dihydroxyacetone phosphate [RHEA:14729]

Sub-pathway: D-glyceraldehyde 3-phosphate from glycerone phosphate
Step 1 of 1: triose-phosphate isomerase (EC 5.3.1.1). Genes: tpiA (FH608_011730, A0A5C4WMY1)
  D-glyceraldehyde 3-phosphate = dihydroxyacetone phosphate [RHEA:18585]

Sub-pathway: pyruvate from D-glyceraldehyde 3-phosphate
Step 2 of 5: phosphoglycerate kinase (EC 2.7.2.3). Genes: pgk (FH608_011725, A0A5C4WQG9)
  (2R)-3-phosphoglycerate + ATP = (2R)-3-phospho-glyceroyl phosphate + ADP [RHEA:14801]
Step 3 of 5: phosphoglycerate mutase (2,3-diphosphoglycerate-dependent) (EC 5.4.2.11); phosphoglycerate mutase (2,3-diphosphoglycerate-independent) (EC 5.4.2.12). Genes: gpmA (FH608_042605, A0A5C4VGF5)
  (2R)-2-phosphoglycerate = (2R)-3-phosphoglycerate [RHEA:15901]
Step 4 of 5: phosphopyruvate hydratase (EC 4.2.1.11). Genes: eno (FH608_047805, A0A5C4V258), eno (FH608_031480, A0A5C4VIM7)
  (2R)-2-phosphoglycerate = phosphoenolpyruvate + H2O [RHEA:10164]
Step 5 of 5: pyruvate kinase (EC 2.7.1.40). Genes: pyk (FH608_044615, A0A5C4V901)
  pyruvate + ATP = phosphoenolpyruvate + ADP + H(+) [RHEA:18157]
